A KEGG organism pathway
Organism: Pseudomonas phytophila (Prokaryotes > Bacteria > other Gammaproteobacteria > Pseudomonas)
Genes are placed on KEGG's reference pathway by orthology. The organism may not use every step.

[Reactions]
* Methylphosphonate => alpha-D-Ribose 1-methylphosphonate 5-triphosphate. ATP + Methylphosphonate <=> alpha-D-Ribose 1-methylphosphonate 5-triphosphate + Adenine (R10185, EC 2.7.8.37). Catalysed by alpha-D-ribose 1-methylphosphonate 5-triphosphate synthase subunit PhnL: phnL (K3169_17780); alpha-D-ribose 1-methylphosphonate 5-triphosphate synthase subunit PhnI: K3169_17795; alpha-D-ribose 1-methylphosphonate 5-triphosphate synthase subunit PhnH: phnH (K3169_17800); alpha-D-ribose 1-methylphosphonate 5-triphosphate synthase subunit PhnG: phnG (K3169_17805).
* alpha-D-Ribose 1-methylphosphonate 5-triphosphate => alpha-D-Ribose 1-methylphosphonate 5-phosphate. alpha-D-Ribose 1-methylphosphonate 5-triphosphate + H2O <=> alpha-D-Ribose 1-methylphosphonate 5-phosphate + Diphosphate (R10186, EC 3.6.1.63). Catalysed by alpha-D-ribose 1-methylphosphonate 5-triphosphate diphosphatase: K3169_17775.
* alpha-D-Ribose 1-methylphosphonate 5-phosphate => Methane + alpha-D-Ribose 1,2-cyclic phosphate 5-phosphate. alpha-D-Ribose 1-methylphosphonate 5-phosphate + S-Adenosyl-L-methionine + Reduced acceptor <=> alpha-D-Ribose 1,2-cyclic phosphate 5-phosphate + Methane + L-Methionine + 5'-Deoxyadenosine + Acceptor (R10204, EC 4.7.1.1). Catalysed by alpha-D-ribose 1-methylphosphonate 5-phosphate C-P lyase: K3169_17790.
* alpha-D-Ribose 1,2-cyclic phosphate 5-phosphate => D-Ribose 1,5-bisphosphate. alpha-D-Ribose 1,2-cyclic phosphate 5-phosphate + H2O <=> D-Ribose 1,5-bisphosphate (R10205, EC 3.1.4.55). Catalysed by phosphoribosyl 1,2-cyclic phosphate phosphodiesterase: phnP (K3169_17765).

This pathway is Phosphonate and phosphinate metabolism - Pseudomonas phytophila.
KEGG pathway ppao00440
Class: Metabolism > Metabolism of other amino acids
